Sulfur relay system - Sphingobacterium oryzagri
KEGG pathway sop04122
Organism: Sphingobacterium oryzagri (Prokaryotes > Bacteria > Bacteroidota > Sphingobacterium)
Derived from the reference map by orthology, which does not show that the pathway is active here.
Only part of this genome's gene assignments is listed here.
Class: Genetic Information Processing > Folding, sorting and degradation

[Genes]
- mnmA (PQ465_08480): tRNA-uridine 2-sulfurtransferase [K00566; EC 2.8.1.13]
- thiS (PQ465_13750): sulfur carrier protein [K03154]
- moaA (PQ465_10985): GTP 3',8-cyclase [K03639; EC 4.1.99.22]
- PQ465_10945: HesA/MoeB/ThiF family protein [K21147; EC 2.7.7.80, 2.7.7.-, 2.8.1.11, 2.8.1.-]
